Organism: Physeter macrocephalus. Proteins placed by automatic annotation (unreviewed entries).

Member: heparosan-N-sulfate-glucuronate 5-epimerase (EC 5.1.3.17). Genes: GLCE (A0A2Y9FDQ3)
  [heparosan-N-sulfate](n) = [heparan-N-sulfate](n) [RHEA:20197]
Other members. Genes: LOC102984784 (A0A2Y9F481), NDST2 (A0A2Y9F4F7), LOC102986434 (A0A455BHF6)

Pathway: heparin biosynthesis (glycan metabolism) in Physeter macrocephalus.
